Cornified envelope formation - Mesorhizobium sp. WSM1497
KEGG pathway mesw04382
Organism: Mesorhizobium sp. WSM1497 (Prokaryotes > Bacteria > Alphaproteobacteria > Mesorhizobium)
The steps and any description are KEGG's general ones. This genome's genes are matched to them by orthology.
Class: Organismal Systems > Development and regeneration

Genes
- A9K65_016430: histidine ammonia-lyase [K01745; EC 4.3.1.3]
- A9K65_018950: histidine ammonia-lyase [K01745; EC 4.3.1.3]
- A9K65_025000: histidine ammonia-lyase [K01745; EC 4.3.1.3]
- A9K65_032100: ceramide glucosyltransferase [K29114; EC 2.4.1.-]
